Organism: Thiohalomonas denitrificans. Proteins placed by automatic annotation (unreviewed entries).

Sub-pathway: L-cysteine from L-serine
Step 2 of 2: cysteine synthase (EC 2.5.1.47). Genes: SAMN03097708_01765 (A0A1G5QBK0)
  O-acetyl-L-serine + hydrogen sulfide = L-cysteine + acetate [RHEA:14829]

Pathway: L-cysteine biosynthesis (amino-acid biosynthesis) in Thiohalomonas denitrificans.
